Pathway: Tryptophan metabolism - Parasphingorhabdus cellanae
KEGG pathway parj00380
Organism: Parasphingorhabdus cellanae (Prokaryotes > Bacteria > Alphaproteobacteria > Parasphingorhabdus)
Genes are placed on KEGG's reference pathway by orthology. The organism may not use every step.
Only part of this genome's gene assignments is listed here.
Class: Metabolism > Amino acid metabolism

Reactions
* L-Tryptophan => L-Formylkynurenine. L-Tryptophan + Oxygen <=> L-Formylkynurenine (R00678, EC 1.13.11.11, 1.13.11.52). Catalysed by tryptophan 2,3-dioxygenase: J4G78_00405; indoleamine 2,3-dioxygenase: J4G78_13540.
* 2-Amino-3-carboxymuconate semialdehyde => 2-Aminomuconate semialdehyde. 2-Amino-3-carboxymuconate semialdehyde <=> 2-Aminomuconate semialdehyde + CO2 (R04323, EC 4.1.1.45). Catalysed by aminocarboxymuconate-semialdehyde decarboxylase: J4G78_16835.
* 3-Hydroxyanthranilate => Cinnavalininate. 2 3-Hydroxyanthranilate + 4 Oxygen <=> Cinnavalininate + 2 Superoxide + 2 Hydrogen peroxide + 2 H+ (R02670, EC 1.11.1.21). Catalysed by catalase-peroxidase: katG (J4G78_02740).
* 3-Indoleacetonitrile => Indole-3-acetate. 3-Indoleacetonitrile + 2 H2O <=> Indole-3-acetate + Ammonia (R03093, EC 3.5.5.1). Catalysed by nitrilase: J4G78_01470, J4G78_09875.
* 3-Hydroxykynurenamine => 4,8-Dihydroxyquinoline. 3-Hydroxykynurenamine + Oxygen <=> 4,8-Dihydroxyquinoline + Ammonia + Hydrogen peroxide (R04907, EC 1.4.3.4). Catalysed by monoamine oxidase: J4G78_03125, J4G78_13200.
* 2-Oxoadipate => Glutaryl-CoA. 2-Oxoadipate + CoA + NAD+ <=> Glutaryl-CoA + CO2 + NADH + H+ (R01933, EC 1.2.1.-). Catalysed by dihydrolipoyl dehydrogenase: lpdA (J4G78_01265), lpdA (J4G78_11680); 2-oxoglutarate dehydrogenase E2 component (dihydrolipoamide succinyltransferase): odhB (J4G78_11670).
* Crotonoyl-CoA => (S)-3-Hydroxybutanoyl-CoA. (S)-3-Hydroxybutanoyl-CoA <=> Crotonoyl-CoA + H2O (R03026, EC 4.2.1.17). Catalysed by enoyl-CoA hydratase: J4G78_15530; 3-hydroxyacyl-CoA dehydrogenase / enoyl-CoA hydratase / 3-hydroxybutyryl-CoA epimerase: J4G78_10625.
* (S)-3-Hydroxybutanoyl-CoA => Acetoacetyl-CoA. (S)-3-Hydroxybutanoyl-CoA + NAD+ <=> Acetoacetyl-CoA + NADH + H+ (R01975, EC 1.1.1.35). Catalysed by 3-hydroxyacyl-CoA dehydrogenase / enoyl-CoA hydratase / 3-hydroxybutyryl-CoA epimerase: J4G78_10625.
* Acetoacetyl-CoA => Acetyl-CoA. 2 Acetyl-CoA <=> CoA + Acetoacetyl-CoA (R00238, EC 2.3.1.16, 2.3.1.9). Catalysed by acetyl-CoA C-acetyltransferase: J4G78_03030, J4G78_09765, J4G78_09795, J4G78_10620, J4G78_13655, J4G78_16470, J4G78_16475.
* 5-Hydroxy-L-tryptophan => 5-Hydroxy-N-formylkynurenine. 5-Hydroxy-L-tryptophan + Oxygen <=> 5-Hydroxy-N-formylkynurenine (R02702, EC 1.13.11.52). Catalysed by indoleamine 2,3-dioxygenase: J4G78_13540.
* 5-Hydroxykynurenamine => 4,6-Dihydroxyquinoline. 5-Hydroxykynurenamine + H2O + Oxygen <=> 4,6-Dihydroxyquinoline + Ammonia + Hydrogen peroxide + H2O (R04908, EC 1.4.3.4). Catalysed by monoamine oxidase: J4G78_03125, J4G78_13200.
* Serotonin => 5-Hydroxyindoleacetaldehyde. Serotonin + H2O + Oxygen <=> 5-Hydroxyindoleacetaldehyde + Ammonia + Hydrogen peroxide (R02908, EC 1.4.3.4). Catalysed by monoamine oxidase: J4G78_03125, J4G78_13200.
* Serotonin => Formyl-5-hydroxykynurenamine. Serotonin + Oxygen <=> Formyl-5-hydroxykynurenamine (R02909, EC 1.13.11.52). Catalysed by indoleamine 2,3-dioxygenase: J4G78_13540.
* Melatonin => Formyl-N-acetyl-5-methoxykynurenamine. Melatonin + Oxygen <=> Formyl-N-acetyl-5-methoxykynurenamine (R03628, EC 1.13.11.52). Catalysed by indoleamine 2,3-dioxygenase: J4G78_13540.
* Tryptamine => Indole-3-acetaldehyde. Tryptamine + H2O + Oxygen <=> Indole-3-acetaldehyde + Ammonia + Hydrogen peroxide (R02173, EC 1.4.3.4). Catalysed by monoamine oxidase: J4G78_03125, J4G78_13200.
